Regulon: glysoja_046506 targets
Species: Glycine soja
Database: PlantRegMap
Method: promoter motif matches that lie in conserved elements or pass the FunTFBS conservation filter

Targets with a functional binding site (FunTFBS) (45):
glysoja_000430, glysoja_000438, glysoja_000806, glysoja_003210, glysoja_003485, glysoja_003690, glysoja_004777, glysoja_005281, glysoja_006136, glysoja_008233, glysoja_009189, glysoja_010006, glysoja_010510, glysoja_011973, glysoja_013256, glysoja_014099, glysoja_014108, glysoja_015245, glysoja_016106, glysoja_016391, glysoja_017644, glysoja_019998, glysoja_020804, glysoja_022933, glysoja_025514,
glysoja_025645, glysoja_030110, glysoja_032129, glysoja_033621, glysoja_033781, glysoja_035894, glysoja_036421, glysoja_036933, glysoja_040287, glysoja_041940, glysoja_042123, glysoja_045142, glysoja_045324, glysoja_046560, glysoja_046742, glysoja_047503, glysoja_048226, glysoja_049392, glysoja_049393, glysoja_049562

Targets with a motif in a conserved element (135):
glysoja_000489, glysoja_000933, glysoja_001370, glysoja_001749, glysoja_002017, glysoja_002646, glysoja_002940, glysoja_003014, glysoja_003160, glysoja_003744, glysoja_004046, glysoja_004138, glysoja_004502, glysoja_005036, glysoja_005515, glysoja_005596, glysoja_005889, glysoja_007624, glysoja_007625, glysoja_007974, glysoja_008021, glysoja_008807, glysoja_009125, glysoja_009237, glysoja_009417,
glysoja_010076, glysoja_010391, glysoja_010431, glysoja_010630, glysoja_011190, glysoja_011503, glysoja_011584, glysoja_011876, glysoja_011886, glysoja_012453, glysoja_012784, glysoja_012785, glysoja_012789, glysoja_012830, glysoja_013557, glysoja_014047, glysoja_014101, glysoja_015109, glysoja_015142, glysoja_015168, glysoja_016354, glysoja_016734, glysoja_016876, glysoja_017062, glysoja_018317,
glysoja_018343, glysoja_018605, glysoja_018850, glysoja_020330, glysoja_020504, glysoja_020611, glysoja_020620, glysoja_020874, glysoja_020898, glysoja_021105, glysoja_021780, glysoja_022290, glysoja_022827, glysoja_022973, glysoja_023890, glysoja_023946, glysoja_024418, glysoja_024630, glysoja_024899, glysoja_024992, glysoja_025281, glysoja_025410, glysoja_025997, glysoja_026080, glysoja_026436,
glysoja_026822, glysoja_026945, glysoja_027214, glysoja_027237, glysoja_027278, glysoja_028640, glysoja_029191, glysoja_029242, glysoja_029656, glysoja_030346, glysoja_030801, glysoja_030815, glysoja_031001, glysoja_031213, glysoja_032309, glysoja_032744, glysoja_033423, glysoja_033497, glysoja_033550, glysoja_034437, glysoja_034486, glysoja_034722, glysoja_034808, glysoja_035160, glysoja_035732,
glysoja_036007, glysoja_036695, glysoja_037374, glysoja_037747, glysoja_037811, glysoja_038425, glysoja_038638, glysoja_038820, glysoja_039525, glysoja_039596, glysoja_039641, glysoja_039816, glysoja_040142, glysoja_040298, glysoja_040304, glysoja_040420, glysoja_040770, glysoja_041245, glysoja_041624, glysoja_042183, glysoja_042798, glysoja_043591, glysoja_043838, glysoja_044211, glysoja_044474,
glysoja_045536, glysoja_045601, glysoja_045916, glysoja_046516, glysoja_046741, glysoja_047984, glysoja_048615, glysoja_048625, glysoja_049650, glysoja_050174
